Organism: Malus domestica
Source: MapMan bin assignment (PLAZA 5.0)

Genes assigned to this bin (25):
MD01G1065900, MD02G1138000, MD03G1241600, MD06G1086900, MD06G1134200, MD06G1177800, MD06G1189200, MD07G1134700, MD08G1024100, MD09G1172300, MD11G1260900, MD12G1099900, MD13G1077300, MD13G1155700, MD14G1093100, MD14G1108100, MD14G1150500, MD14G1184400, MD14G1196200, MD15G1021700, MD15G1251800, MD16G1077400, MD16G1155400, MD17G1154600, MD17G1231200

MapMan bin: Protein homeostasis > ubiquitin-proteasome system > ubiquitin-fold protein conjugation > ubiquitin conjugation (ubiquitylation) > ubiquitin-conjugating E2 protein (UBC)
Identifier: 19.2.2.1.3
Parent bin: Protein homeostasis > ubiquitin-proteasome system > ubiquitin-fold protein conjugation > ubiquitin conjugation (ubiquitylation)
